One subsystem of Gut microbiome atlas model msp_1029, a genome-scale metabolic model of unclassified Clostridiales 5 (metagenomic species pangenome msp_1029): 10 reactions.
The model file names no subsystems; reactions are grouped by the subsystem or pathway that their identifiers have in BiGG, VMH, KEGG or MetaCyc, so a group may be only a fragment of its pathway.

1. Hexosaminidase, EC 3.2.1.52
   H2O + Chitobiose → 2 N-Acetyl-D-glucosamine  (cytosol)

2. D-Glucosamine 1-phosphate 1,6-phosphomutase, EC 5.4.2.10, 5.4.2.2
   D-Glucosamine1-phosphate ⇌ D-Glucosamine phosphate  (cytosol)

3. D-Glucosamine-6-phosphate ketol-isomerase(deaminating), EC 3.5.99.6
   H2O + D-Glucosamine phosphate ⇌ NH3 + D-fructose-6-phosphate  (cytosol)

4. Acetyl-CoA:D-glucosamine-1-phosphate N-acetyltransferase, EC 2.3.1.157, 2.3.1.4
   Acetyl-CoA + D-Glucosamine1-phosphate → CoA + H+ + N-Acetyl-D-glucosamine1-phosphate  (cytosol)

5. UTP:N-acetyl-alpha-D-glucosamine-1-phosphate uridylyltransferase, EC 2.7.7.23
   UTP + N-Acetyl-D-glucosamine1-phosphate ⇌ PPi + UDP-N-acetylglucosamine  (cytosol)

6. UDP-N-acetyl-D-glucosamine 2-epimerase, EC 5.1.3.14
   UDP-N-acetylglucosamine ⇌ UDP-N-acetyl-D-mannosamine  (cytosol)

7. rxn01953, EC 3.1.4.-, 5.1.3.14
   H2O + UDP-N-acetyl-D-mannosamine → UDP + N-Acetyl-D-mannosamine  (cytosol)

8. Phosphoenolpyruvate:UDP-N-acetyl-D-glucosamine, EC 2.5.1.7
   UDP-N-acetylglucosamine + Phosphoenolpyruvate ⇌ Phosphate + H+ + UDP-N-acetylglucosamine enolpyruvate  (cytosol)

9. UDP-N-acetylmuramate:NADP+ oxidoreductase, EC 1.1.1.158
   NADPH + H+ + UDP-N-acetylglucosamine enolpyruvate → NADP + UDP-MurNAc  (cytosol)

10. Protein-N(pai)-phosphohistidine:sugar N(pai)-phosphotransferase, EC 2.7.1.69
   N-Acetylmuramate + Protein N-pros-phosphohistidine ⇌ Protein histidine + MurNAc 6-phosphate  (cytosol)

Subsystem: Amino sugar and nucleotide sugar metabolism